Organism: Sus scrofa

Inferred computationally, by protein orthology, from the curated human pathway; names of forms and residue numbers follow that pathway's proteins.

Steps, following the curated links (steps without a link are placed after those that make their inputs):

1. RAC1,RAC2,RHOG activate PI3K
Equation: RAC1:GTP,RAC2:GTP,RHOG:GTP [plasma membrane] + PI3K alpha [cytosol] => RAC1:GTP,RAC2:GTP,RHOG:GTP:PI3K alpha [plasma membrane]
Where:
  RAC1:GTP,RAC2:GTP,RHOG:GTP = any of RAC1:GTP, RAC2:GTP, RHOG:GTP
  RAC1:GTP = complex of RAC1, GTP
  RAC2:GTP = complex of GTP, RAC2
  RHOG:GTP = complex of GTP, RHOG
  PI3K alpha = complex of PIK3CA, PI3K-regulatory subunits
  PI3K-regulatory subunits = any of PIK3R1, PIK3R2, PIK3R3
  RAC1:GTP,RAC2:GTP,RHOG:GTP:PI3K alpha = complex of RAC1:GTP,RAC2:GTP,RHOG:GTP, PI3K alpha
Evidence (PubMed): 11803464, 7627555, 7744773, 8645157
Leads to: step 2
Leads on, in another pathway, to: PI3K alpha, beta, gamma convert PIP2 to PIP3

2. PI3K phosphorylates PIP2 to PIP3
Equation: PIP2 [plasma membrane] + ATP [cytosol] => ADP [cytosol] + PIP3 [plasma membrane]
Enzyme or catalyst: Activator:PI3K [plasma membrane], 1-phosphatidylinositol-4,5-bisphosphate 3-kinase activity (EC 2.7.1.153)
Positive regulators: IL33:IL1RL1:IL1RAP-1:MYD88 dimer:IRAK1,IRAK4,TRAF6 [plasma membrane]
Where:
  PIP2 = 1-phosphatidyl-1D-myo-inositol 4,5-bisphosphate(5-)
  PIP3 = 1-phosphatidyl-1D-myo-inositol 3,4,5-trisphosphate(7-)
  Activator:PI3K = any of PI3K:p-KIT:sSCF dimer:p-KIT, CD28:PI3K, PDGF:Phospho-PDGF receptor dimer:PI3K, PI3K bound to TRAT, Phospho-IRS1/2:PI3K(p85:p110), EGF:p-EGFR:p-ERBB2:GRB2:GAB1:PI3K, NRG1/2:p-ERBB3:p-ERBB2:PI3K, NRGs/EGFLs:p-ERBB4cyt1:p-ERBB2:PI3K, PI3K:p-ERBB4cyt1, EGF-like ligands:p-6Y-EGFR:GRB2:p-5Y-GAB1:PI3K, CD19 Signalosome, BCAP Signalosome, ICOS:PI3K, Activated FGFR1:p-FRS2:GRB2:GAB1:PI3K, Activated FGFR2:p-FRS2:GRB2:GAB1:PI3K, Activated FGFR3:p-FRS2:GRB2:GAB1:PI3K, Activated FGFR4:p-FRS2:GRB2:GAB1:PI3K, Activated FGFR1:p-FRS2:p-PTPN11:GRB2:GAB1:PI3K, Activated FGFR2:p-FRS2:p-PTPN11:GRB2:GAB1:PI3K, Activated FGFR3:p-FRS2:p-PTPN11:GRB2:GAB1:PI3K, HGF:p-4Y-MET:p-5Y-GAB1, HGF:p-4Y-MET:GRB2-1:p-5Y-GAB1:PI3K, ESRs:STRN:ESTG:MyrG-pY419 SRC:PI3K alpha, RAC1:GTP,RAC2:GTP,RHOG:GTP:PI3K alpha, Active FLT3:GRB2:p-Y GAB2:PI3K, BDNF,NTF4:p-5Y-NTRK2:GRB2:GAB1:PIK3CA:PIK3R1, NTF3:p-5Y-NTRK3 homodimer:PI3K
  PI3K:p-KIT:sSCF dimer:p-KIT = complex of p-7Y-KIT:sSCF dimer:p-7Y-KIT, PI3K alpha
  p-7Y-KIT:sSCF dimer:p-7Y-KIT = complex of sSCF dimer, 2 p-7Y-KIT
  sSCF dimer = complex of 2 KITLG(26-190)
  p-7Y-KIT: with O4'-phospho-L-tyrosine at 568, O4'-phospho-L-tyrosine at 570, O4'-phospho-L-tyrosine at 703, O4'-phospho-L-tyrosine at 721, O4'-phospho-L-tyrosine at 730, O4'-phospho-L-tyrosine at 823, O4'-phospho-L-tyrosine at 936
  CD28:PI3K = complex of phospho CD28:B7-1/B7-2, Class 1A PI3Ks
  phospho CD28:B7-1/B7-2 = complex of B7-1 homodimer/ B7-2, Phospho CD28 homodimer, 2 FYN,LCK
  B7-1 homodimer/ B7-2 = any of CD80 dimer, CD86
  CD80 dimer = complex of 2 CD80
  Phospho CD28 homodimer = complex of 2 phospho-CD28
  phospho-CD28: with O4'-phospho-L-tyrosine at 191
  FYN,LCK = any of FYN, LCK
  Class 1A PI3Ks = any of PI3K gamma, PI3K delta, PI3K alpha, PI3K beta
  PI3K gamma = complex of PIK3CG, PI3-kinase gamma, regulatory subunit
  PI3-kinase gamma, regulatory subunit = any of PIK3R5, PIK3R6
  PI3K delta = complex of PI3K-regulatory subunits, PIK3CD
  PI3K beta = complex of PI3K-regulatory subunits, PIK3CB
  PDGF:Phospho-PDGF receptor dimer:PI3K = complex of PI3K, PDGF:Phospho-PDGF receptor dimer
  PI3K = complex of PI3K-regulatory subunit, PI3K-catalytic subunit
  PI3K-regulatory subunit = any of PIK3R1, PIK3R2
  PI3K-catalytic subunit = any of PIK3CA, PIK3CB
  PDGF:Phospho-PDGF receptor dimer = complex of Active PDGF dimers (AA, AB, BB), Phospho- PDGF receptor dimer
  Active PDGF dimers (AA, AB, BB) = any of active PDGF-AA dimer, active PDGF-BB dimer, PDGF A/B heterodimer
  active PDGF-AA dimer = complex of 2 PDGFA-1
  active PDGF-BB dimer = complex of 2 PDGFB (82-190)
  PDGF A/B heterodimer = complex of PDGFA-2, PDGFB (82-190)
  Phospho- PDGF receptor dimer = any of Phospho-alpha receptor homodimer, Phospho-alpha-Phospho-beta receptor heterodimer, Phospho-beta receptor homodimer
  Phospho-alpha receptor homodimer = complex of 2 p-11Y-PDGFRA
  p-11Y-PDGFRA: with O4'-phospho-L-tyrosine at 1018, O4'-phospho-L-tyrosine at 572, O4'-phospho-L-tyrosine at 574, O4'-phospho-L-tyrosine at 720, O4'-phospho-L-tyrosine at 731, O4'-phospho-L-tyrosine at 742, O4'-phospho-L-tyrosine at 754, O4'-phospho-L-tyrosine at 762, O4'-phospho-L-tyrosine at 768, O4'-phospho-L-tyrosine at 988, O4'-phospho-L-tyrosine at 849
  Phospho-alpha-Phospho-beta receptor heterodimer = complex of p-12Y-PDGFRB, p-11Y-PDGFRA
  p-12Y-PDGFRB: with O4'-phospho-L-tyrosine at 1009, O4'-phospho-L-tyrosine at 1021, O4'-phospho-L-tyrosine at 579, O4'-phospho-L-tyrosine at 581, O4'-phospho-L-tyrosine at 716, O4'-phospho-L-tyrosine at 740, O4'-phospho-L-tyrosine at 751, O4'-phospho-L-tyrosine at 763, O4'-phospho-L-tyrosine at 771, O4'-phospho-L-tyrosine at 775, O4'-phospho-L-tyrosine at 778, O4'-phospho-L-tyrosine at 857
  Phospho-beta receptor homodimer = complex of 2 p-12Y-PDGFRB
  PI3K bound to TRAT = complex of PI3K, phospho-TRAT1
  phospho-TRAT1: with O4'-phospho-L-tyrosine at 63, O4'-phospho-L-tyrosine at 79, O4'-phospho-L-tyrosine at 110
  Phospho-IRS1/2:PI3K(p85:p110) = complex of PI3K, Phospho-IRS1/2 (by TRKA)
  Phospho-IRS1/2 (by TRKA) = any of phospho-IRS1 {O4'-phospho-L-tyrosine}, p-Y-IRS2
  p-Y-IRS2: with O4'-phospho-L-tyrosine
  EGF:p-EGFR:p-ERBB2:GRB2:GAB1:PI3K = complex of EGF:p-EGFR:p-ERBB2:GRB2:GAB1:PIK3R1, PIK3CA
  EGF:p-EGFR:p-ERBB2:GRB2:GAB1:PIK3R1 = complex of EGF:p-EGFR:p-ERBB2:GRB2:GAB1, PIK3R1
  EGF:p-EGFR:p-ERBB2:GRB2:GAB1 = complex of GRB2:GAB1, Phosphorylated ERBB2:EGFR heterodimers
  GRB2:GAB1 = complex of GRB2-1, GAB1
  Phosphorylated ERBB2:EGFR heterodimers = any of EGF:p-6Y-EGFR:p-6Y,Y1112-ERBB2, EGF:p-6Y-EGFR:p-7Y,Y1112-ERBB2
  EGF:p-6Y-EGFR:p-6Y,Y1112-ERBB2 = complex of EGF:p-6Y-EGFR, p-6Y,Y1112-ERBB2
  EGF:p-6Y-EGFR = complex of EGF(971-1023), p-6Y-EGFR
  p-6Y-EGFR: with O4'-phospho-L-tyrosine at 1016, O4'-phospho-L-tyrosine at 1069, O4'-phospho-L-tyrosine at 1092, O4'-phospho-L-tyrosine at 1110, O4'-phospho-L-tyrosine at 1172, O4'-phospho-L-tyrosine at 1197
  p-6Y,Y1112-ERBB2: with O4'-phospho-L-tyrosine at 1023, O4'-phospho-L-tyrosine at 1112, O4'-phospho-L-tyrosine at 1139, O4'-phospho-L-tyrosine at 1196, O4'-phospho-L-tyrosine at 1221, O4'-phospho-L-tyrosine at 1222, O4'-phospho-L-tyrosine at 1248
  EGF:p-6Y-EGFR:p-7Y,Y1112-ERBB2 = complex of EGF:p-6Y-EGFR, p-7Y,Y1112-ERBB2
  p-7Y,Y1112-ERBB2: with O4'-phospho-L-tyrosine at 1023, O4'-phospho-L-tyrosine at 1112, O4'-phospho-L-tyrosine at 1139, O4'-phospho-L-tyrosine at 1196, O4'-phospho-L-tyrosine at 1221, O4'-phospho-L-tyrosine at 1222, O4'-phospho-L-tyrosine at 1248, O4'-phospho-L-tyrosine at 877
  NRG1/2:p-ERBB3:p-ERBB2:PI3K = complex of NRG1/2:p-ERBB3:p-ERBB2:PIK3R1, PIK3CA
  NRG1/2:p-ERBB3:p-ERBB2:PIK3R1 = complex of Phosphorylated ERBB2:ERBB3 heterodimers, PIK3R1
  Phosphorylated ERBB2:ERBB3 heterodimers = any of NRG1/2:p-10Y-ERBB3:p-Y-ERBB2, NRG1/2:p-10Y-ERBB3:p-Y,877-ERBB2
  NRG1/2:p-10Y-ERBB3:p-Y-ERBB2 = complex of NRG1/2:p-10Y-ERBB3, p-Y-ERBB2
  NRG1/2:p-10Y-ERBB3 = complex of NRG1/2, p-10Y-ERBB3-1
  NRG1/2 = any of NRG2, NRG1
  p-10Y-ERBB3-1: with O4'-phospho-L-tyrosine at 1328, O4'-phospho-L-tyrosine at 1054, O4'-phospho-L-tyrosine at 1197, O4'-phospho-L-tyrosine at 1199, O4'-phospho-L-tyrosine at 1222, O4'-phospho-L-tyrosine at 1224, O4'-phospho-L-tyrosine at 1260, O4'-phospho-L-tyrosine at 1262, O4'-phospho-L-tyrosine at 1276, O4'-phospho-L-tyrosine at 1289
  p-Y-ERBB2: with O4'-phospho-L-tyrosine
  NRG1/2:p-10Y-ERBB3:p-Y,877-ERBB2 = complex of NRG1/2:p-10Y-ERBB3, p-Y,Y877-ERBB2
  p-Y,Y877-ERBB2: with O4'-phospho-L-tyrosine, O4'-phospho-L-tyrosine at 877
  NRGs/EGFLs:p-ERBB4cyt1:p-ERBB2:PI3K = complex of Phosphorylated ERBB2:ERBB4cyt1 heterodimers, PIK3CA:PIK3R1
  Phosphorylated ERBB2:ERBB4cyt1 heterodimers = any of NRGs/EGFLs:p-ERBB4cyt1:p-6Y-ERBB2, NRGs/EGFLs:p-ERBB4cyt1:p-7Y-ERBB2
  NRGs/EGFLs:p-ERBB4cyt1:p-6Y-ERBB2 = complex of NRGs/EGF-like ligands:p-ERBB4cyt1, p-6Y-ERBB2
  NRGs/EGF-like ligands:p-ERBB4cyt1 = complex of NRGs/EGF-like ligands, p-ERBB4cyt1
  NRGs/EGF-like ligands = any of EGF-like growth factors, NRG1/2/3/4
  EGF-like growth factors = any of BTC(32-111), EREG(63-108), HBEGF(63-148)
  NRG1/2/3/4 = any of NRG1, NRG2, NRG3
  p-ERBB4cyt1 = any of p-Y1056,Y1188,Y1242-ERBB4 JM-A CYT-1 isoform, p-Y1046,Y1178,Y1232-ERBB4 JM-B CYT-1 isoform
  p-Y1056,Y1188,Y1242-ERBB4 JM-A CYT-1 isoform: with O4'-phospho-L-tyrosine at 1056, O4'-phospho-L-tyrosine at 1188, O4'-phospho-L-tyrosine at 1242
  p-Y1046,Y1178,Y1232-ERBB4 JM-B CYT-1 isoform: with O4'-phospho-L-tyrosine at 1046, O4'-phospho-L-tyrosine at 1178, O4'-phospho-L-tyrosine at 1232
  p-6Y-ERBB2: with O4'-phospho-L-tyrosine at 1023, O4'-phospho-L-tyrosine at 1139, O4'-phospho-L-tyrosine at 1196, O4'-phospho-L-tyrosine at 1221, O4'-phospho-L-tyrosine at 1222, O4'-phospho-L-tyrosine at 1248
  NRGs/EGFLs:p-ERBB4cyt1:p-7Y-ERBB2 = complex of NRGs/EGF-like ligands:p-ERBB4cyt1, p-7Y-ERBB2
  p-7Y-ERBB2: with O4'-phospho-L-tyrosine at 1023, O4'-phospho-L-tyrosine at 1139, O4'-phospho-L-tyrosine at 1196, O4'-phospho-L-tyrosine at 1221, O4'-phospho-L-tyrosine at 1222, O4'-phospho-L-tyrosine at 1248, O4'-phospho-L-tyrosine at 877
  PIK3CA:PIK3R1 = complex of PIK3CA, PIK3R1
  PI3K:p-ERBB4cyt1 = complex of p-ERBB4cyt1 homodimers, PIK3CA:PIK3R1
  p-ERBB4cyt1 homodimers = any of p-ERBB4jmAcyt1, p-ERBB4jmBcyt1
  p-ERBB4jmAcyt1 = complex of 2 NRGs/EGF-like ligands:P-ERBB4jmAcyt1
  NRGs/EGF-like ligands:P-ERBB4jmAcyt1 = complex of NRGs/EGF-like ligands, p-Y1056,Y1188,Y1242-ERBB4 JM-A CYT-1 isoform
  p-ERBB4jmBcyt1 = complex of 2 NRGs/EGF-like ligands:P-ERBB4jmBcyt1
  NRGs/EGF-like ligands:P-ERBB4jmBcyt1 = complex of NRGs/EGF-like ligands, p-Y1046,Y1178,Y1232-ERBB4 JM-B CYT-1 isoform
  EGF-like ligands:p-6Y-EGFR:GRB2:p-5Y-GAB1:PI3K = complex of PIK3CA:PIK3R1, EGF-like ligands:p-6Y-EGFR:GRB2:p-5Y-GAB1
  EGF-like ligands:p-6Y-EGFR:GRB2:p-5Y-GAB1 = complex of EGF-like ligands:p-6Y EGFR dimer, GRB2:p-5Y-GAB1,GRB2:p-5Y-GAB1:PIP3
  EGF-like ligands:p-6Y EGFR dimer = complex of 2 EGF-like ligands, 2 p-6Y-EGFR
  EGF-like ligands = any of EGF(971-1023), TGFA(40-89), AREG(101-187), BTC(32-111), EREG(63-108), HBEGF(63-148)
  GRB2:p-5Y-GAB1,GRB2:p-5Y-GAB1:PIP3 = any of GRB2:Phospho-GAB1, GRB2:p-5Y-GAB1:PIP3
  GRB2:Phospho-GAB1 = complex of phospho-GAB1 {O4'-phospho-L-tyrosine at 627, O4'-phospho-L-tyrosine at 659, O4'-phospho-L-tyrosine at 447, O4'-phospho-L-tyrosine at 472, O4'-phospho-L-tyrosine at 589}, GRB2-1
  GRB2:p-5Y-GAB1:PIP3 = complex of GRB2:Phospho-GAB1, PIP3
  CD19 Signalosome = complex of PIK3CD:PIK3R1, VAV1, GRB2-1, p-6Y-CD19
  PIK3CD:PIK3R1 = complex of PIK3CD, PIK3R1
  p-6Y-CD19: with O4'-phospho-L-tyrosine at 348, O4'-phospho-L-tyrosine at 378, O4'-phospho-L-tyrosine at 409, O4'-phospho-L-tyrosine at 439, O4'-phospho-L-tyrosine at 500, O4'-phospho-L-tyrosine at 531
  BCAP Signalosome = complex of phospho-PIK3AP1, PIK3CD:PIK3R1
  phospho-PIK3AP1: with O4'-phospho-L-tyrosine at 263, O4'-phospho-L-tyrosine at 419, O4'-phospho-L-tyrosine at 444, O4'-phospho-L-tyrosine at 459
  ICOS:PI3K = complex of phospho-ICOS, Class 1A PI3Ks
  phospho-ICOS: with O4'-phospho-L-tyrosine at 180
  Activated FGFR1:p-FRS2:GRB2:GAB1:PI3K = complex of PIK3CA, Activated FGFR1:p-FRS2:GRB2:GAB1:PIK3R1
  Activated FGFR1:p-FRS2:GRB2:GAB1:PIK3R1 = complex of Activated FGFR1:p-FRS2, GRB2:GAB1:PIK3R1
  Activated FGFR1:p-FRS2 = complex of p-6Y-FRS2(1-508), Activated FGFR1
  p-6Y-FRS2(1-508): with O4'-phospho-L-tyrosine at 436, O4'-phospho-L-tyrosine at 196, O4'-phospho-L-tyrosine at 306, O4'-phospho-L-tyrosine at 349, O4'-phospho-L-tyrosine at 392, O4'-phospho-L-tyrosine at 471
  Activated FGFR1 = any of Activated FGFR1b homodimer, Activated FGFR1c homodimer, Activated FGFR1c bound to FGF23:Klotho
  Activated FGFR1b homodimer = complex of HS, 2 FGFR1b-binding FGFs, p-8Y-FGFR1b dimer
  HS = heparan sulfate
  FGFR1b-binding FGFs = any of FGF1, FGF2(143-288), FGF3, FGF10, FGF22
  p-8Y-FGFR1b dimer = complex of 2 p-8Y-FGFR1b (FGFR1)
  p-8Y-FGFR1b (FGFR1): with O4'-phospho-L-tyrosine at 463, O4'-phospho-L-tyrosine at 583, O4'-phospho-L-tyrosine at 585, O4'-phospho-L-tyrosine at 653, O4'-phospho-L-tyrosine at 654, O4'-phospho-L-tyrosine at 730, O4'-phospho-L-tyrosine at 766, O4'-phospho-L-tyrosine at 776
  Activated FGFR1c homodimer = complex of 2 FGFR1c-binding FGFs, 2 p-8Y-FGFR1c (FGFR1), HS
  FGFR1c-binding FGFs = any of FGF1, FGF2(143-288), FGF4, FGF5-1, FGF6, FGF8-1, FGF9, FGF17-1, FGF20, GalNAc-T178-FGF23(25-251)
  GalNAc-T178-FGF23(25-251): with O-(N-acetylamino)galactosyl-L-threonine at 178
  p-8Y-FGFR1c (FGFR1): with O4'-phospho-L-tyrosine at 463, O4'-phospho-L-tyrosine at 583, O4'-phospho-L-tyrosine at 585, O4'-phospho-L-tyrosine at 653, O4'-phospho-L-tyrosine at 654, O4'-phospho-L-tyrosine at 730, O4'-phospho-L-tyrosine at 766, O4'-phospho-L-tyrosine at 776
  Activated FGFR1c bound to FGF23:Klotho = complex of 2 p-8Y-FGFR1c (FGFR1), HS, 2 Klotho bound to FGF23
  Klotho bound to FGF23 = complex of Klotho homodimer, FGF23(25-251)
  Klotho homodimer = complex of 2 Klotho
  Klotho = any of Membrane-bound Klotho homodimer, Secreted Klotho homodimer
  Membrane-bound Klotho homodimer = complex of 2 Homologues of KL-1
  Homologues of KL-1 = any of KL-1
  Secreted Klotho homodimer = complex of 2 Homologues of KL-2
  Homologues of KL-2 = any of KL-2
  GRB2:GAB1:PIK3R1 = complex of GRB2:GAB1, PIK3R1
  Activated FGFR2:p-FRS2:GRB2:GAB1:PI3K = complex of PIK3CA, Activated FGFR2:p-FRS2:GRB2:GAB1:PIK3R1
  Activated FGFR2:p-FRS2:GRB2:GAB1:PIK3R1 = complex of Activated FGFR2:p-FRS2, GRB2:GAB1:PIK3R1
  Activated FGFR2:p-FRS2 = complex of p-6Y-FRS2(1-508), Ghost homologue of Activated FGFR2
  Activated FGFR3:p-FRS2:GRB2:GAB1:PI3K = complex of PIK3CA, Activated FGFR3:p-FRS2:GRB2:GAB1:PIK3R1
  Activated FGFR3:p-FRS2:GRB2:GAB1:PIK3R1 = complex of GRB2:GAB1:PIK3R1, Activated FGFR3:p-FRS2
  Activated FGFR3:p-FRS2 = complex of p-6Y-FRS2(1-508), Ghost homologue of Activated FGFR3
  Activated FGFR4:p-FRS2:GRB2:GAB1:PI3K = complex of PIK3CA, Activated FGFR4:p-FRS2:GRB2:GAB1:PIK3R1
  Activated FGFR4:p-FRS2:GRB2:GAB1:PIK3R1 = complex of Activated FGFR4:p-FRS2, GRB2:GAB1:PIK3R1
  Activated FGFR4:p-FRS2 = complex of p-6Y-FRS2(1-508), Activated FGFR4
  Activated FGFR4 = any of Activated FGFR4 homodimer, Activated FGFR4 bound to FGF19:BetaKlotho
  Activated FGFR4 homodimer = complex of 2 p-5Y-FGFR4, HS, 2 FGFR4-binding FGFs
  p-5Y-FGFR4: with O4'-phospho-L-tyrosine at 643, O4'-phospho-L-tyrosine at 642, O4'-phospho-L-tyrosine at 719, O4'-phospho-L-tyrosine at 754, O4'-phospho-L-tyrosine at 764
  FGFR4-binding FGFs = any of FGF1, FGF2(143-288), FGF4, FGF6, FGF8-1, FGF9, FGF16, FGF17-1, FGF18, FGF19, FGF20, GalNAc-T178-FGF23(25-251)
  Activated FGFR4 bound to FGF19:BetaKlotho = complex of 2 KLB, 2 p-5Y-FGFR4, 2 FGF19
  Activated FGFR1:p-FRS2:p-PTPN11:GRB2:GAB1:PI3K = complex of Activated FGFR:p-FRS2:p-PTPN11:GRB2:GAB1:PIK3R1, PIK3CA
  Activated FGFR:p-FRS2:p-PTPN11:GRB2:GAB1:PIK3R1 = complex of Activated FGFR1:p-FRS2:p-PTPN11, GRB2:GAB1:PIK3R1
  Activated FGFR1:p-FRS2:p-PTPN11 = complex of Activated FGFR1:p-FRS2, p-Y542,Y580-PTPN11
  p-Y542,Y580-PTPN11: with O4'-phospho-L-tyrosine at 542, O4'-phospho-L-tyrosine at 580
  Activated FGFR2:p-FRS2:p-PTPN11:GRB2:GAB1:PI3K = complex of Activated FGFR2:p-FRS2:p-PTPN11:GRB2:GAB1:PIK3R1, PIK3CA
  Activated FGFR2:p-FRS2:p-PTPN11:GRB2:GAB1:PIK3R1 = complex of Activated FGFR2:p-FRS2:p-PTPN11, GRB2:GAB1:PIK3R1
  Activated FGFR2:p-FRS2:p-PTPN11 = complex of p-Y542,Y580-PTPN11, Activated FGFR2:p-FRS2
  Activated FGFR3:p-FRS2:p-PTPN11:GRB2:GAB1:PI3K = complex of PIK3CA, Activated FGFR3:p-FRS2:p-PTPN11:GRB2:GAB1:PIK3R1
  Activated FGFR3:p-FRS2:p-PTPN11:GRB2:GAB1:PIK3R1 = complex of Activated FGFR3:p-FRS2:p-PTPN11, GRB2:GAB1:PIK3R1
  Activated FGFR3:p-FRS2:p-PTPN11 = complex of p-Y542,Y580-PTPN11, Activated FGFR3:p-FRS2
  HGF:p-4Y-MET:p-5Y-GAB1, HGF:p-4Y-MET:GRB2-1:p-5Y-GAB1:PI3K = complex of HGF:p-4Y-MET:p-5Y-GAB1, HGF:p-4Y-MET:GRB2-1:p-5Y-GAB1, PIK3CA:PIK3R1
  HGF:p-4Y-MET:p-5Y-GAB1, HGF:p-4Y-MET:GRB2-1:p-5Y-GAB1 = any of HGF:p-4Y-MET dimer:GRB2-1:p-5Y-GAB1, HGF:p-4Y-MET dimer:p-5Y-GAB1
  HGF:p-4Y-MET dimer:GRB2-1:p-5Y-GAB1 = complex of phospho-GAB1 {O4'-phospho-L-tyrosine at 627, O4'-phospho-L-tyrosine at 659, O4'-phospho-L-tyrosine at 447, O4'-phospho-L-tyrosine at 472, O4'-phospho-L-tyrosine at 589}, GRB2-1, HGF:p-Y1234,Y1235,Y1349,Y1356-MET dimer
  HGF:p-Y1234,Y1235,Y1349,Y1356-MET dimer = complex of 2 HGF dimer:p-Y1234,Y1235,Y1349,Y1356-MET
  HGF dimer:p-Y1234,Y1235,Y1349,Y1356-MET = complex of HGF dimer, p-Y1234,Y1235,Y1349,Y1356-MET
  HGF dimer = complex of HGF(32-494), HGF(495-728)
  p-Y1234,Y1235,Y1349,Y1356-MET: with O4'-phospho-L-tyrosine at 1234, O4'-phospho-L-tyrosine at 1235, O4'-phospho-L-tyrosine at 1349, O4'-phospho-L-tyrosine at 1356
  HGF:p-4Y-MET dimer:p-5Y-GAB1 = complex of phospho-GAB1 {O4'-phospho-L-tyrosine at 627, O4'-phospho-L-tyrosine at 659, O4'-phospho-L-tyrosine at 447, O4'-phospho-L-tyrosine at 472, O4'-phospho-L-tyrosine at 589}, HGF:p-Y1234,Y1235,Y1349,Y1356-MET dimer
  ESRs:STRN:ESTG:MyrG-pY419 SRC:PI3K alpha = complex of PI3K alpha, ESRs:STRN:ESTG:MyrG-pY419-SRC
  ESRs:STRN:ESTG:MyrG-pY419-SRC = complex of phospho-MyrG-p-Y419-SRC, ESRs:STRN:ESTG
  phospho-MyrG-p-Y419-SRC: with N-myristoylglycine at 2, O4'-phospho-L-tyrosine at 419
  ESRs:STRN:ESTG = complex of 2 ESRs, 2 ESTG, 2 STRN
  ESRs = any of ESR1, ESR2
  ESTG = estrogen
  Active FLT3:GRB2:p-Y GAB2:PI3K = complex of PIK3CA, Active FLT3:GRB2:p-Y-GAB2:PIK3R1
  Active FLT3:GRB2:p-Y-GAB2:PIK3R1 = complex of Active FLT3:GRB2:p-Y-GAB2, PIK3R1
  Active FLT3:GRB2:p-Y-GAB2 = complex of Active FLT3: GRB2, p-Y-GAB2
  Active FLT3: GRB2 = complex of Active FLT3, GRB2-1
  Active FLT3 = complex of 2 phospho-Autophosphorylated FLT3, FLT3LG dimer
  phospho-Autophosphorylated FLT3: with O4'-phospho-L-tyrosine at 589, O4'-phospho-L-tyrosine at 591, O4'-phospho-L-tyrosine at 599, O4'-phospho-L-tyrosine at 768, O4'-phospho-L-tyrosine at 955, O4'-phospho-L-tyrosine at 969
  FLT3LG dimer = complex of 2 FLT3LG
  p-Y-GAB2: with O4'-phospho-L-tyrosine
  BDNF,NTF4:p-5Y-NTRK2:GRB2:GAB1:PIK3CA:PIK3R1 = complex of GRB2:GAB1, BDNF,NTF4:p-5Y-NTRK2, PIK3CA:PIK3R1
  BDNF,NTF4:p-5Y-NTRK2 = any of BDNF:p-5Y-NTRK2 homodimer, NTF4:p-5Y-NTRK2 homodimer
  BDNF:p-5Y-NTRK2 homodimer = complex of p-5Y-NTRK2, BDNF:p-5Y-NTRK2
  p-5Y-NTRK2: with O4'-phospho-L-tyrosine at 516, O4'-phospho-L-tyrosine at 702, O4'-phospho-L-tyrosine at 706, O4'-phospho-L-tyrosine at 707, O4'-phospho-L-tyrosine at 817
  BDNF:p-5Y-NTRK2 = complex of p-5Y-NTRK2, BDNF homodimer
  BDNF homodimer = complex of 2 BDNF
  NTF4:p-5Y-NTRK2 homodimer = complex of p-5Y-NTRK2, NTF4:p-5Y-NTRK2
  NTF4:p-5Y-NTRK2 = complex of NTF4 homodimer, p-5Y-NTRK2
  NTF4 homodimer = complex of 2 NTF4
  NTF3:p-5Y-NTRK3 homodimer:PI3K = complex of NTF3:p-5Y-NTRK3 homodimer, PIK3CA:PIK3R1
  NTF3:p-5Y-NTRK3 homodimer = complex of 2 p-5Y-NTRK3, NTF3 homodimer
  p-5Y-NTRK3: with O4'-phospho-L-tyrosine at 516, O4'-phospho-L-tyrosine at 705, O4'-phospho-L-tyrosine at 709, O4'-phospho-L-tyrosine at 710, O4'-phospho-L-tyrosine at 834
  NTF3 homodimer = complex of 2 NTF3
  IL33:IL1RL1:IL1RAP-1:MYD88 dimer:IRAK1,IRAK4,TRAF6 = complex of TRAF6, IL33:IL1RL1:IL1RAP-1:MYD88 dimer, IRAK4, IRAK1
  IL33:IL1RL1:IL1RAP-1:MYD88 dimer = complex of MYD88 dimer, IL33:IL1RL1:IL1RAP-1
  MYD88 dimer = complex of 2 MYD88
  IL33:IL1RL1:IL1RAP-1 = complex of IL1RL1:IL33, Ghost homologue of IL1RAP-1
  IL1RL1:IL33 = complex of IL33, IL1RL1 (IL33R)
Evidence (PubMed): 15526160, 16483568, 1381348, 11520784, 10648629, 8621607, 2466336, 1374684, 12670391, 10722704, 16612002, 19805105, 21827948, 7543144, 15059917, 9739761, 15863030, 9687533, 11353842, 19411071, 12660731
Follows, from another pathway: PI3K binds to EGF:EGFR:GRB2:GAB1; Activated FGFR1:p-FRS2:GRB2:GAB1:PI3KR1 binds PIK3CA; Activated FGFR1:p-FRS2:p-PPTN11:GRB2:GAB1:PIK3R1 binds PIK3CA; Activated FGFR2:p-FRS2:GRB2:GAB1:PI3KR1 binds PIK3CA; Activated FGFR2:p-FRS2:p-PPTN11:GRB2:GAB1:PIK3R1 binds PIK3CA; Activated FGFR3:p-FRS2:GRB2:GAB1:PI3KR1 binds PIK3CA; Activated FGFR3:p-FRS2:p-PPTN11:GRB2:GAB1:PIK3R1 binds PIK3CA; Activated FGFR4:p-FRS2:GRB2:GAB1:PI3KR1 binds PIK3CA; Activated FGFR4:p-FRS2:p-PPTN11:GRB2:GAB1:PIK3R1binds PIK3CA; Active IRS recruits PI3K to the plasma membrane and activates it; PI3-kinase binds to the active receptor; Direct recruitment of PI3K to p-KIT; Binding of PI3K to ERBB2:p-ERBB3 heterodimer; Binding of PI3K to p-ERBB2:p-ERBB4 CYT-1 heterodimers; Binding of PI3K to GRB2:GAB1 in complex with phosphorylated heterodimer of ERBB2 and EGFR; Binding of p85 subunit of PI3K (PIK3R1) to p-ERBB4cyt1 homodimers; PI4P is phosphorylated to PI(4,5)P2 by PIP5K1A-C at the plasma membrane; PI5P is phosphorylated to PI(4,5)P2 by PIP4K2 dimers at the plasma membrane; Recruitment of PI3K to plasma membrane; PI3K binds ICOS
Leads to: step 3
Leads on, in another pathway, to: PTEN dephosphorylates PIP3

3. PIP3 recruits PDPK1 to the membrane
Equation: PIP3 [plasma membrane] + PDPK1 [cytosol] => PDPK1:PIP3 [plasma membrane]
Where:
  PDPK1:PIP3 = complex of PDPK1, PIP3
Evidence (PubMed): 9895304
Follows, from another pathway: PI3K alpha, beta, gamma convert PIP2 to PIP3; PI3K produces PIP3 and other phosphatidyl inositides; VEGFA dimer:p-6Y-VEGFR2 dimer:PI3K phosphorylates PIP2 to PIP3; G beta:gamma activated PI3Kgamma converts PIP2 to PIP3; PI3K bound to TRAT1 phosphorylates PIP2 to PIP3; CD28 bound PI3K phosphorylates PIP2 to PIP3; BCAP Signalosome phosphorylates PI(4,5)P2 forming PI(3,4,5)P3; CD19 Signalosome phosphorylates PI(4,5)P2 forming PI(3,4,5)P3

4. mTORC2 phosphorylates SGK1
Equation: SGK1 + ATP => ADP + phospho-SGK1 {O-phospho-L-serine at 422}
Compartment: cytosol
Enzyme or catalyst: mTORC2:PIP3 [plasma membrane], protein serine/threonine kinase activity (active unit: MTOR) (EC 2.7.11.-)
Where:
  mTORC2:PIP3 = complex of PRR5, RICTOR, MAPKAP1:PIP3, MTOR, MLST8
  MAPKAP1:PIP3 = complex of PIP3, MAPKAP1
Evidence (PubMed): 18925875, 20338997
Leads to: step 5

5. PDPK1 phosphorylates SGK1
Equation: phospho-SGK1 {O-phospho-L-serine at 422} + ATP => phospho-SGK1 {O-phospho-L-serine at 422, O-phospho-L-threonine at 256} + ADP
Compartment: cytosol
Enzyme or catalyst: PDPK1:PIP3 [plasma membrane], protein serine/threonine kinase activity (EC 2.7.11.-)
Evidence (PubMed): 10191262
Leads on, in another pathway, to: SGK1 phosphorylates MDM2

6. PDPK1 binds PIP2
Equation: PIP2 [plasma membrane] + PDPK1 [cytosol] => PDPK1:PIP2 [plasma membrane]
Where:
  PDPK1:PIP2 = complex of PIP2, PDPK1
Evidence (PubMed): 9895304

Genes (sub-pathways included) (198): A0A286ZJU7, A0A286ZS34, A0A5K1UB41, ADRM1, AREG, BDNF, BMI1, BTC, CBX2, CBX4, CBX6, CBX8, CD19, CD28, CD80, CD86, CHD3, CHD4, CSNK2A1, CSNK2A2, EED, EGF, EGFR, ERBB2, ERBB3, ERBB4, EREG, ESR1, ESR2, EZH2, FGF1, FGF10, FGF16, FGF17, FGF18, FGF19, FGF2, FGF20, FGF22, FGF23, FGF3, FGF4, FGF5, FGF6, FGF8, FGF9, FGFR1, FGFR4, FLT3, FLT3LG, FRK, FRS2, FYN, GAB1, GAB2, GATAD2A, GATAD2B, GRB2, HBEGF, HDAC1, HDAC2, HGF, ICOS, IER3, IL33, IL33R, INS, INSR, IRAK1, IRAK4, IRS1, IRS2, KIT, KITLG, KL, KLB, LAMTOR1, LAMTOR2, LAMTOR3, LAMTOR4, LCK, LY6G5B, MAF1, MAPK1, MAPK3, MAPKAP1, MBD3, MECOM, MET, MKRN1, MLST8, MTA1, MTA2, MTA3, MTOR, MYD88, NEDD4, NRG1, NRG2, NRG3, NTF3, NTF4, NTRK2, NTRK3, OTUD3, PDGFA, PDGFB, PDGFRA, PDGFRB, PDPK1, PHC1, PHC2, PHC3, PIK3AP1, PIK3CB, PIK3CD, PIK3CG, PIK3R1, PIK3R2, PIK3R3, PIK3R5, PIK3R6, PIP4K2A, PIP4K2B, PIP4K2C, PIP5K1A, PIP5K1B, PIP5K1C, PML, PPP2CA, PPP2CB, PPP2R1A, PPP2R1B, PPP2R5A, PPP2R5B, PPP2R5C, PPP2R5D, PPP2R5E, PREX2, PRR5, PSMA3, PSMA6, PSMA7, PSMB1, PSMB2, PSMB3, PSMB7, PSMC1, PSMC2, PSMC3, PSMC4, PSMC6, PSMD1, PSMD11, PSMD12, PSMD13, PSMD14, PSMD2, PSMD3, PSMD6, PSMD7, PSMD8, PTEN, PTPN11, RAC1, RAC2, RBBP7, RHEB, RHOG, RICTOR, RING1, RNF146, RNF2, RPS27A, RPTOR, RRAGA, RRAGB, RRAGC, RRAGD, SALL4, SCMH1, SGK1, SLC38A9, SRC, STRN, STUB1, SUZ12, TGFA, TRAF6, TRAT1, TRIM27, UBA52, UBC, USP13, USP7, VAV1, WWP2, XIAP

Pathway: PI3K/AKT Signaling
Reactome R-SSC-1257604; GO: positive regulation of phosphatidylinositol 3-kinase/protein kinase B signal transduction (GO:0051897)

Parent pathway: Intracellular signaling by second messengers
Contains the pathways:
- Negative regulation of the PI3K/AKT network
- PTEN Regulation

Evidence (PubMed): 17604717